Pathway: Teichoic acid biosynthesis - Aliiglaciecola sp. LCG003
KEGG pathway alii00552
Organism: Aliiglaciecola sp. LCG003 (Prokaryotes > Bacteria > other Gammaproteobacteria > Aliiglaciecola)
The steps and any description are KEGG's general ones. This genome's genes are matched to them by orthology.
Class: Metabolism > Glycan biosynthesis and metabolism

Teichoic acids (TAs) are a class of cell surface glycopolymers found in the cell wall of Gram-positive bacteria. They are anionic polymers consisting of glycerol phosphate (GroP) or ribitol phosphate (RboP) repeat units linked by phosphodiester bonds. There are two types of teichoic acids: wall teichoic acid (WTA), which is attached to peptidoglycan by a disaccharide linkage unit, and lipoteichoic acid (LTA), which is attached to the plasma membrane by the Glc-DAG anchor. The repat units of both WTA and LTA may further be modified by glycosyl residues and/or D-alanine esters, generating structural variations.

Reactions:
* di-trans,poly-cis-Undecaprenyl diphosphate => di-trans,poly-cis-Undecaprenyl phosphate. di-trans,poly-cis-Undecaprenyl diphosphate + H2O <=> di-trans,poly-cis-Undecaprenyl phosphate + Orthophosphate (R05627, EC 3.6.1.27). Catalysed by undecaprenyl-diphosphatase: QR722_15750; undecaprenyl-diphosphatase: QR722_01110, QR722_08360.
* UDP-N-acetyl-alpha-D-glucosamine => UDP-2-acetamido-4-dehydro-2,6-dideoxyglucose. UDP-N-acetyl-alpha-D-glucosamine <=> UDP-2-acetamido-4-dehydro-2,6-dideoxyglucose + H2O (R10266, EC 4.2.1.135). Catalysed by UDP-N-acetylglucosamine 4,6-dehydratase: QR722_05055.
